DNA replication in Cyprinodon variegatus

Class: Genetic information processing. Proteins placed by automatic annotation (unreviewed entries).

Member: ribonucleoside-diphosphate reductase (EC 1.17.4.1). Genes: ENSCVAG00000004996.1 (A0A3Q2CFD0), ENSCVAG00000013993.1 (A0A3Q2CZY8)
  a 2'-deoxyribonucleoside 5'-diphosphate + [thioredoxin]-disulfide + H2O = a ribonucleoside 5'-diphosphate + [thioredoxin]-dithiol [RHEA:23252]
